Organism: Eutrema salsugineum
Source: PlantRegMap
Method: promoter motif matches that lie in conserved elements or pass the FunTFBS conservation filter

Targets with a functional binding site (FunTFBS) (74):
Thhalv10000555m.g, Thhalv10001077m.g, Thhalv10001367m.g, Thhalv10001404m.g, Thhalv10001891m.g, Thhalv10001960m.g, Thhalv10003854m.g, Thhalv10004219m.g, Thhalv10004400m.g, Thhalv10005854m.g, Thhalv10007237m.g, Thhalv10007319m.g, Thhalv10007380m.g, Thhalv10007432m.g, Thhalv10008073m.g, Thhalv10008359m.g, Thhalv10008402m.g, Thhalv10008582m.g, Thhalv10009258m.g, Thhalv10009953m.g, Thhalv10010105m.g, Thhalv10010298m.g, Thhalv10010378m.g, Thhalv10010519m.g, Thhalv10010558m.g,
Thhalv10010680m.g, Thhalv10011267m.g, Thhalv10011357m.g, Thhalv10011486m.g, Thhalv10012852m.g, Thhalv10013999m.g, Thhalv10015864m.g, Thhalv10016545m.g, Thhalv10016774m.g, Thhalv10016784m.g, Thhalv10017228m.g, Thhalv10017364m.g, Thhalv10018267m.g, Thhalv10018478m.g, Thhalv10018635m.g, Thhalv10018866m.g, Thhalv10019316m.g, Thhalv10019397m.g, Thhalv10019816m.g, Thhalv10020287m.g, Thhalv10021089m.g, Thhalv10021092m.g, Thhalv10021164m.g, Thhalv10021298m.g, Thhalv10021548m.g,
Thhalv10021595m.g, Thhalv10021632m.g, Thhalv10021842m.g, Thhalv10022525m.g, Thhalv10022986m.g, Thhalv10023422m.g, Thhalv10023623m.g, Thhalv10023725m.g, Thhalv10023883m.g, Thhalv10024384m.g, Thhalv10024715m.g, Thhalv10024923m.g, Thhalv10024982m.g, Thhalv10025002m.g, Thhalv10025268m.g, Thhalv10025417m.g, Thhalv10025537m.g, Thhalv10025941m.g, Thhalv10026334m.g, Thhalv10027057m.g, Thhalv10028432m.g, Thhalv10028731m.g, Thhalv10028744m.g, Thhalv10029081m.g

Targets with a motif in a conserved element (268):
Thhalv10000054m.g, Thhalv10000079m.g, Thhalv10000093m.g, Thhalv10000183m.g, Thhalv10000249m.g, Thhalv10000461m.g, Thhalv10000560m.g, Thhalv10000570m.g, Thhalv10000588m.g, Thhalv10000790m.g, Thhalv10000941m.g, Thhalv10000961m.g, Thhalv10000972m.g, Thhalv10001200m.g, Thhalv10001334m.g, Thhalv10001420m.g, Thhalv10001481m.g, Thhalv10001567m.g, Thhalv10001572m.g, Thhalv10001613m.g, Thhalv10001765m.g, Thhalv10001880m.g, Thhalv10001951m.g, Thhalv10002009m.g, Thhalv10002166m.g,
Thhalv10002400m.g, Thhalv10002505m.g, Thhalv10002557m.g, Thhalv10002599m.g, Thhalv10002901m.g, Thhalv10003028m.g, Thhalv10003405m.g, Thhalv10003586m.g, Thhalv10003657m.g, Thhalv10003730m.g, Thhalv10003828m.g, Thhalv10003839m.g, Thhalv10003852m.g, Thhalv10003943m.g, Thhalv10004097m.g, Thhalv10004426m.g, Thhalv10004561m.g, Thhalv10004626m.g, Thhalv10004744m.g, Thhalv10004875m.g, Thhalv10004896m.g, Thhalv10004927m.g, Thhalv10004932m.g, Thhalv10005016m.g, Thhalv10005107m.g,
Thhalv10005288m.g, Thhalv10005423m.g, Thhalv10005749m.g, Thhalv10005967m.g, Thhalv10006045m.g, Thhalv10006234m.g, Thhalv10006254m.g, Thhalv10006263m.g, Thhalv10006690m.g, Thhalv10006747m.g, Thhalv10006773m.g, Thhalv10006838m.g, Thhalv10006866m.g, Thhalv10006890m.g, Thhalv10007127m.g, Thhalv10007146m.g, Thhalv10007367m.g, Thhalv10007399m.g, Thhalv10007563m.g, Thhalv10007612m.g, Thhalv10007711m.g, Thhalv10007781m.g, Thhalv10007870m.g, Thhalv10007893m.g, Thhalv10007900m.g,
Thhalv10008055m.g, Thhalv10008092m.g, Thhalv10008111m.g, Thhalv10008131m.g, Thhalv10008519m.g, Thhalv10008533m.g, Thhalv10008603m.g, Thhalv10008634m.g, Thhalv10008755m.g, Thhalv10008792m.g, Thhalv10009332m.g, Thhalv10009602m.g, Thhalv10009742m.g, Thhalv10009744m.g, Thhalv10009770m.g, Thhalv10009788m.g, Thhalv10009929m.g, Thhalv10010059m.g, Thhalv10010082m.g, Thhalv10010148m.g, Thhalv10010153m.g, Thhalv10010329m.g, Thhalv10010391m.g, Thhalv10010566m.g, Thhalv10010679m.g,
Thhalv10011022m.g, Thhalv10011071m.g, Thhalv10011085m.g, Thhalv10011289m.g, Thhalv10011318m.g, Thhalv10011497m.g, Thhalv10011998m.g, Thhalv10012142m.g, Thhalv10012246m.g, Thhalv10012445m.g, Thhalv10012490m.g, Thhalv10012614m.g, Thhalv10012693m.g, Thhalv10012753m.g, Thhalv10012764m.g, Thhalv10012816m.g, Thhalv10012884m.g, Thhalv10012962m.g, Thhalv10013003m.g, Thhalv10013006m.g, Thhalv10013054m.g, Thhalv10013135m.g, Thhalv10013186m.g, Thhalv10013201m.g, Thhalv10013319m.g,
Thhalv10013741m.g, Thhalv10013892m.g, Thhalv10014032m.g, Thhalv10014095m.g, Thhalv10014203m.g, Thhalv10014242m.g, Thhalv10014348m.g, Thhalv10014401m.g, Thhalv10014478m.g, Thhalv10014483m.g, Thhalv10014523m.g, Thhalv10014675m.g, Thhalv10014688m.g, Thhalv10014705m.g, Thhalv10014743m.g, Thhalv10014771m.g, Thhalv10014885m.g, Thhalv10014918m.g, Thhalv10015207m.g, Thhalv10015330m.g, Thhalv10015384m.g, Thhalv10015675m.g, Thhalv10015905m.g, Thhalv10015909m.g, Thhalv10015911m.g,
Thhalv10015926m.g, Thhalv10016085m.g, Thhalv10016112m.g, Thhalv10016163m.g, Thhalv10016267m.g, Thhalv10016295m.g, Thhalv10016314m.g, Thhalv10016449m.g, Thhalv10016538m.g, Thhalv10016667m.g, Thhalv10016674m.g, Thhalv10016743m.g, Thhalv10016802m.g, Thhalv10016929m.g, Thhalv10016956m.g, Thhalv10016966m.g, Thhalv10017072m.g, Thhalv10017161m.g, Thhalv10017205m.g, Thhalv10017295m.g, Thhalv10017361m.g, Thhalv10017383m.g, Thhalv10017407m.g, Thhalv10017486m.g, Thhalv10017720m.g,
Thhalv10017849m.g, Thhalv10017852m.g, Thhalv10017867m.g, Thhalv10017963m.g, Thhalv10018136m.g, Thhalv10018291m.g, Thhalv10018408m.g, Thhalv10018493m.g, Thhalv10018589m.g, Thhalv10018687m.g, Thhalv10018758m.g, Thhalv10018849m.g, Thhalv10018913m.g, Thhalv10019142m.g, Thhalv10019188m.g, Thhalv10019478m.g, Thhalv10019648m.g, Thhalv10019695m.g, Thhalv10020029m.g, Thhalv10020041m.g, Thhalv10020270m.g, Thhalv10020306m.g, Thhalv10020328m.g, Thhalv10020353m.g, Thhalv10020382m.g,
Thhalv10020403m.g, Thhalv10020599m.g, Thhalv10020761m.g, Thhalv10020814m.g, Thhalv10020855m.g, Thhalv10020974m.g, Thhalv10020993m.g, Thhalv10020994m.g, Thhalv10021016m.g, Thhalv10021067m.g, Thhalv10021075m.g, Thhalv10021094m.g, Thhalv10021473m.g, Thhalv10021491m.g, Thhalv10022040m.g, Thhalv10022462m.g, Thhalv10022556m.g, Thhalv10022557m.g, Thhalv10022722m.g, Thhalv10022799m.g, Thhalv10022893m.g, Thhalv10023031m.g, Thhalv10023128m.g, Thhalv10023240m.g, Thhalv10023259m.g,
Thhalv10023478m.g, Thhalv10023636m.g, Thhalv10023644m.g, Thhalv10023809m.g, Thhalv10024358m.g, Thhalv10024407m.g, Thhalv10024459m.g, Thhalv10024546m.g, Thhalv10024573m.g, Thhalv10024900m.g, Thhalv10025097m.g, Thhalv10025143m.g, Thhalv10025259m.g, Thhalv10025278m.g, Thhalv10025409m.g, Thhalv10025501m.g, Thhalv10025513m.g, Thhalv10025652m.g, Thhalv10025680m.g, Thhalv10025694m.g, Thhalv10025805m.g, Thhalv10025863m.g, Thhalv10025886m.g, Thhalv10025910m.g, Thhalv10026028m.g,
Thhalv10026393m.g, Thhalv10026595m.g, Thhalv10026600m.g, Thhalv10026620m.g, Thhalv10026705m.g, Thhalv10026864m.g, Thhalv10026947m.g, Thhalv10026962m.g, Thhalv10027064m.g, Thhalv10027228m.g, Thhalv10027620m.g, Thhalv10028436m.g, Thhalv10028477m.g, Thhalv10028514m.g, Thhalv10028698m.g, Thhalv10029166m.g, Thhalv10029241m.g, Thhalv10029297m.g

Regulon: Thhalv10008436m.g targets
